Teichoic acid biosynthesis - Buttiauxella ferragutiae
KEGG pathway bft00552
Organism: Buttiauxella ferragutiae (Prokaryotes > Bacteria > Enterobacteria > Buttiauxella)
Derived from the reference map by orthology, which does not show that the pathway is active here.
Class: Metabolism > Glycan biosynthesis and metabolism

Teichoic acids (TAs) are a class of cell surface glycopolymers found in the cell wall of Gram-positive bacteria. They are anionic polymers consisting of glycerol phosphate (GroP) or ribitol phosphate (RboP) repeat units linked by phosphodiester bonds. There are two types of teichoic acids: wall teichoic acid (WTA), which is attached to peptidoglycan by a disaccharide linkage unit, and lipoteichoic acid (LTA), which is attached to the plasma membrane by the Glc-DAG anchor. The repat units of both WTA and LTA may further be modified by glycosyl residues and/or D-alanine esters, generating structural variations.

## Reactions
* di-trans,poly-cis-Undecaprenyl diphosphate => di-trans,poly-cis-Undecaprenyl phosphate. di-trans,poly-cis-Undecaprenyl diphosphate + H2O <=> di-trans,poly-cis-Undecaprenyl phosphate + Orthophosphate (R05627, EC 3.6.1.27). Catalysed by undecaprenyl-diphosphatase: bacA (MNO13_20795); undecaprenyl-diphosphatase: ybjG (MNO13_07605).
* D-Alanine + (DAG)1 (Glc)2 (GlcNAc)1 (Gro)2 (*)1 (P)2 => (Ala)1 (DAG)1 (Glc)2 (GlcNAc)1 (Gro)2 (*)1 (P)2. ATP + D-Alanine + G13185 <=> AMP + Diphosphate + G13186 (R12812, EC 6.1.1.13). Catalysed by D-alanine--poly(phosphoribitol) ligase subunit 1: MNO13_10680; membrane protein involved in D-alanine export: MNO13_10675; D-alanine transfer protein: MNO13_10670; D-alanine--poly(phosphoribitol) ligase subunit 2: MNO13_10685.
* D-Alanine + (DAG)1 (Gal)2 (Glc)1 (Gro)2 (*)1 (P)2 => (Ala)1 (DAG)1 (Gal)2 (Glc)1 (Gro)2 (*)1 (P)2. ATP + D-Alanine + G13192 <=> AMP + Diphosphate + G13193 (R12904, EC 6.1.1.13). Catalysed by D-alanine--poly(phosphoribitol) ligase subunit 1: MNO13_10680; membrane protein involved in D-alanine export: MNO13_10675; D-alanine transfer protein: MNO13_10670; D-alanine--poly(phosphoribitol) ligase subunit 2: MNO13_10685.
* UDP-N-acetyl-D-glucosamine + di-trans,poly-cis-Undecaprenyl phosphate => N-Acetyl-alpha-D-glucosaminyl-diphospho-ditrans,octacis-undecaprenol. UDP-N-acetyl-D-glucosamine + di-trans,poly-cis-Undecaprenyl phosphate <=> N-Acetyl-alpha-D-glucosaminyl-diphospho-ditrans,octacis-undecaprenol + UMP (R12859, EC 2.7.8.33). Catalysed by UDP-GlcNAc:undecaprenyl-phosphate/decaprenyl-phosphate GlcNAc-1-phosphate transferase: wecA (MNO13_23525).
* D-Alanine + alpha-Glycosylated WTA => (Ala)1 (Glc)1 (GlcNAc)1 (Gro)2 (ManNAc)1 (*)1 (P)2 (PP-Und)1. ATP + D-Alanine + alpha-Glycosylated WTA <=> AMP + Diphosphate + G13180 (R12863, EC 6.1.1.13). Catalysed by D-alanine--poly(phosphoribitol) ligase subunit 1: MNO13_10680; membrane protein involved in D-alanine export: MNO13_10675; D-alanine transfer protein: MNO13_10670; D-alanine--poly(phosphoribitol) ligase subunit 2: MNO13_10685.
* D-Alanine + beta-Glycosylated WTA => (Ala)1 (Glc)1 (GlcNAc)1 (Gro)1 (ManNAc)1 (Rib-ol)2 (*)1 (P)3 (PP-Und)1. ATP + D-Alanine + beta-Glycosylated WTA <=> AMP + Diphosphate + G13171 (R12867, EC 6.1.1.13). Catalysed by D-alanine--poly(phosphoribitol) ligase subunit 1: MNO13_10680; membrane protein involved in D-alanine export: MNO13_10675; D-alanine transfer protein: MNO13_10670; D-alanine--poly(phosphoribitol) ligase subunit 2: MNO13_10685.
* D-Alanine + alpha-O-GlcNAcylated WTA => (Ala)1 (GlcNAc)2 (Gro)2 (ManNAc)1 (Rib-ol)1 (*)1 (P)3 (PP-Und)1. ATP + D-Alanine + alpha-O-GlcNAcylated WTA <=> AMP + Diphosphate + G13175 (R12871, EC 6.1.1.13). Catalysed by D-alanine--poly(phosphoribitol) ligase subunit 1: MNO13_10680; membrane protein involved in D-alanine export: MNO13_10675; D-alanine transfer protein: MNO13_10670; D-alanine--poly(phosphoribitol) ligase subunit 2: MNO13_10685.
* D-Alanine + beta-O-GlcNAcylated WTA => (Ala)1 (GlcNAc)2 (Gro)2 (ManNAc)1 (Rib-ol)1 (*)1 (P)3 (PP-Und)1. ATP + D-Alanine + beta-O-GlcNAcylated WTA <=> AMP + Diphosphate + G13177 (R12873, EC 6.1.1.13). Catalysed by D-alanine--poly(phosphoribitol) ligase subunit 1: MNO13_10680; membrane protein involved in D-alanine export: MNO13_10675; D-alanine transfer protein: MNO13_10670; D-alanine--poly(phosphoribitol) ligase subunit 2: MNO13_10685.
* D-Alanine + (GlcNAc)2 (Gro)2 (ManNAc)1 (Rib-ol)1 (*)1 (P)3 (PP-Und)1 => (Ala)1 (GlcNAc)2 (Gro)2 (ManNAc)1 (Rib-ol)1 (*)1 (P)3 (PP-Und)1. ATP + D-Alanine + G13178 <=> AMP + Diphosphate + G13179 (R12875, EC 6.1.1.13). Catalysed by D-alanine--poly(phosphoribitol) ligase subunit 1: MNO13_10680; membrane protein involved in D-alanine export: MNO13_10675; D-alanine transfer protein: MNO13_10670; D-alanine--poly(phosphoribitol) ligase subunit 2: MNO13_10685.
